Peptidoglycan biosynthesis in Bifidobacterium reuteri DSM 23975

Class: Cell wall biogenesis. Proteins placed by automatic annotation (unreviewed entries).

Member: D-alanine--D-alanine ligase (EC 6.3.2.4). Genes: ddl (BREU_0509, A0A087CYP5)
  2 D-alanine + ATP = D-alanyl-D-alanine + ADP + phosphate + H(+) [RHEA:11224]
Member: UDP-N-acetylmuramate dehydrogenase (EC 1.3.1.98). Genes: murB (BREU_0585, A0A087CYW6)
  UDP-N-acetyl-alpha-D-muramate + NADP(+) = UDP-N-acetyl-3-O-(1-carboxyvinyl)-alpha-D-glucosamine + NADPH + H(+) [RHEA:12248]
Member: glutamate racemase (EC 5.1.1.3). Genes: murI (BREU_0309, A0A087CVH8)
  L-glutamate = D-glutamate [RHEA:12813]
Member: UDP-N-acetylmuramoyl-L-alanine--D-glutamate ligase (EC 6.3.2.9). Genes: murD (BREU_1360, A0A087CSE1)
  UDP-N-acetyl-alpha-D-muramoyl-L-alanine + D-glutamate + ATP = UDP-N-acetyl-alpha-D-muramoyl-L-alanyl-D-glutamate + ADP + phosphate + H(+) [RHEA:16429]
Member: UDP-N-acetylglucosamine 1-carboxyvinyltransferase (EC 2.5.1.7). Genes: murA (BREU_1144, A0A087CM78)
  phosphoenolpyruvate + UDP-N-acetyl-alpha-D-glucosamine = UDP-N-acetyl-3-O-(1-carboxyvinyl)-alpha-D-glucosamine + phosphate [RHEA:18681]
Member: UDP-N-acetylmuramate--L-alanine ligase (EC 6.3.2.8). Genes: murC (BREU_1363, A0A087CSE4)
  UDP-N-acetyl-alpha-D-muramate + L-alanine + ATP = UDP-N-acetyl-alpha-D-muramoyl-L-alanine + ADP + phosphate + H(+) [RHEA:23372]
Member: UDP-N-acetylmuramoyl-tripeptide--D-alanyl-D-alanine ligase (EC 6.3.2.10). Genes: murF (BREU_1358, A0A087CSD9)
  D-alanyl-D-alanine + UDP-N-acetyl-alpha-D-muramoyl-L-alanyl-gamma-D-glutamyl-meso-2,6-diaminopimelate + ATP = UDP-N-acetyl-alpha-D-muramoyl-L-alanyl-gamma-D-glutamyl-meso-2,6-diaminopimeloyl-D-alanyl-D-alanine + ADP + phosphate + H(+) [RHEA:28374]
Member: phospho-N-acetylmuramoyl-pentapeptide-transferase (EC 2.7.8.13). Genes: mraY (BREU_1359, A0A087CSE0)
  UDP-N-acetyl-alpha-D-muramoyl-L-alanyl-gamma-D-glutamyl-meso-2,6-diaminopimeloyl-D-alanyl-D-alanine + di-trans,octa-cis-undecaprenyl phosphate = di-trans,octa-cis-undecaprenyl diphospho-N-acetyl-alpha-D-muramoyl-L-alanyl-D-glutamyl-meso-2,6-diaminopimeloyl-D-alanyl-D-alanine + UMP [RHEA:28386]
Member: undecaprenyldiphospho-muramoylpentapeptide beta-N-acetylglucosaminyltransferase (EC 2.4.1.227). Genes: murG (BREU_1362, A0A087CSE3)
  di-trans,octa-cis-undecaprenyl diphospho-N-acetyl-alpha-D-muramoyl-L-alanyl-D-glutamyl-meso-2,6-diaminopimeloyl-D-alanyl-D-alanine + UDP-N-acetyl-alpha-D-glucosamine = di-trans,octa-cis-undecaprenyl diphospho-[N-acetyl-alpha-D-glucosaminyl-(1->4)]-N-acetyl-alpha-D-muramoyl-L-alanyl-D-glutamyl-meso-2,6-diaminopimeloyl-D-alanyl-D-alanine + UDP + H(+) [RHEA:31227]
Member: lipid II isoglutaminyl synthase (glutamine-hydrolyzing) (EC 6.3.5.13); glutaminase (EC 3.5.1.2). Genes: gatD (BREU_0445, A0A087CYI5)
  beta-D-GlcNAc-(1->4)-Mur2Ac(oyl-L-Ala-gamma-D-Glu-L-Lys-D-Ala-D-Ala)-di-trans,octa-cis-undecaprenyl diphosphate + L-glutamine + ATP + H2O = beta-D-GlcNAc-(1->4)-Mur2Ac(oyl-L-Ala-D-isoglutaminyl-L-Lys-D-Ala-D-Ala)-di-trans,octa-cis-undecaprenyl diphosphate + L-glutamate + ADP + phosphate + H(+) [RHEA:57928]
  L-glutamine + H2O = L-glutamate + NH4(+) [RHEA:15889]
Member: lipid II isoglutaminyl synthase (glutamine-hydrolyzing) (EC 6.3.5.13). Genes: murT (BREU_0444, A0A087CYI4)
  beta-D-GlcNAc-(1->4)-Mur2Ac(oyl-L-Ala-gamma-D-Glu-L-Lys-D-Ala-D-Ala)-di-trans,octa-cis-undecaprenyl diphosphate + L-glutamine + ATP + H2O = beta-D-GlcNAc-(1->4)-Mur2Ac(oyl-L-Ala-D-isoglutaminyl-L-Lys-D-Ala-D-Ala)-di-trans,octa-cis-undecaprenyl diphosphate + L-glutamate + ADP + phosphate + H(+) [RHEA:57928]
  beta-D-GlcNAc-(1->4)-Mur2Ac(oyl-L-Ala-gamma-D-Glu-L-Lys-D-Ala-D-Ala)-di-trans,octa-cis-undecaprenyl diphosphate + ATP = beta-D-GlcNAc-(1->4)-Mur2Ac(oyl-L-Ala-gamma-D-O-P-Glu-L-Lys-D-Ala-D-Ala)-di-trans,octa-cis-undecaprenyl diphosphate + ADP [RHEA:59488]
  beta-D-GlcNAc-(1->4)-Mur2Ac(oyl-L-Ala-gamma-D-O-P-Glu-L-Lys-D-Ala-D-Ala)-di-trans,octa-cis-undecaprenyl diphosphate + NH4(+) = beta-D-GlcNAc-(1->4)-Mur2Ac(oyl-L-Ala-D-isoglutaminyl-L-Lys-D-Ala-D-Ala)-di-trans,octa-cis-undecaprenyl diphosphate + phosphate + H(+) [RHEA:57932]
Other members. Genes: BREU_1952 (A0A087CPD2), BREU_1456 (A0A087CSN1), BREU_0167 (A0A087CV43)
